Organism: Hymenobacter nivis. Proteins placed by automatic annotation (unreviewed entries).

Sub-pathway: spermidine from putrescine
Step 1 of 1: spermidine synthase (EC 2.5.1.16). Genes: speE (EAH73_01930, A0A502HFK5)
  S-adenosyl 3-(methylsulfanyl)propylamine + putrescine = S-methyl-5'-thioadenosine + spermidine + H(+) [RHEA:12721]

Pathway: spermidine biosynthesis (amine and polyamine biosynthesis) in Hymenobacter nivis.
